# Predicted complex ENGASE-GNS
Organism: Homo sapiens
Complex Portal accession: CPX-21289

Components:
- GNS (N-acetylglucosamine-6-sulfatase, UniProt P15586)
- ENGASE (Cytosolic endo-beta-N-acetylglucosaminidase, UniProt Q8NFI3)

hu.MAP: huMAP3_00536.1
Evidence: machine learning method evidence used in automatic assertion (ECO:0008004)